(R)-pantothenate biosynthesis in Streptomyces sporangiiformans

Class: Cofactor biosynthesis. Proteins placed by automatic annotation (unreviewed entries).

Sub-pathway: (R)-pantoate from 3-methyl-2-oxobutanoate
Step 1 of 2: 3-methyl-2-oxobutanoate hydroxymethyltransferase (EC 2.1.2.11). Genes: panB (FGD71_035660, A0A505DHQ9)
  (6R)-5,10-methylene-5,6,7,8-tetrahydrofolate + 3-methyl-2-oxobutanoate + H2O = 2-dehydropantoate + (6S)-5,6,7,8-tetrahydrofolate [RHEA:11824]

Sub-pathway: beta-alanine from L-aspartate
Step 1 of 1: aspartate 1-decarboxylase (EC 4.1.1.11). Genes: panD (FGD71_033205, A0A505D6F6)
  L-aspartate + H(+) = beta-alanine + CO2 [RHEA:19497]

Sub-pathway: (R)-pantothenate from (R)-pantoate and beta-alanine
Step 1 of 1: pantoate--beta-alanine ligase (AMP-forming) (EC 6.3.2.1). Genes: panC (FGD71_017705, A0A505DDB3)
  (R)-pantoate + beta-alanine + ATP = (R)-pantothenate + AMP + diphosphate + H(+) [RHEA:10912]
